Pathway: Vitamin B6 metabolism - Malassezia sympodialis
KEGG pathway msym00750
Organism: Malassezia sympodialis (Eukaryotes > Fungi > Basidiomycetes > Malasseziomycetes)
Derived from the reference map by orthology, which does not show that the pathway is active here.
Class: Metabolism > Metabolism of cofactors and vitamins

Reactions:
  2-Oxo-3-hydroxy-4-phosphobutanoate <=> O-Phospho-4-hydroxy-L-threonine. O-Phospho-4-hydroxy-L-threonine + 2-Oxoglutarate <=> 2-Oxo-3-hydroxy-4-phosphobutanoate + L-Glutamate (R05085, EC 2.6.1.52). Catalysed by phosphoserine aminotransferase: MSY001_1283.
  Pyridoxine phosphate => Pyridoxal phosphate. Pyridoxine phosphate + Oxygen <=> Hydrogen peroxide + Pyridoxal phosphate (R00278, EC 1.4.3.5). Catalysed by pyridoxamine 5'-phosphate oxidase: MSY001_0950.
  D-Ribose 5-phosphate + D-Glyceraldehyde 3-phosphate + L-Glutamine => Pyridoxal phosphate. D-Ribose 5-phosphate + D-Glyceraldehyde 3-phosphate + L-Glutamine <=> Pyridoxal phosphate + L-Glutamate + 3 H2O + Orthophosphate (R10089, EC 4.3.3.6). Catalysed by pyridoxal 5'-phosphate synthase pdxS subunit: MSY001_1093; pyridoxal 5'-phosphate synthase pdxT subunit: MSY001_1076.
  O-Phospho-4-hydroxy-L-threonine => 4-Hydroxy-L-threonine. O-Phospho-4-hydroxy-L-threonine + H2O <=> 4-Hydroxy-L-threonine + Orthophosphate (R05086, EC 4.2.3.1). Catalysed by threonine synthase: MSY001_1204.
  Pyridoxine <=> Pyridoxal. Pyridoxine + NADP+ <=> Pyridoxal + NADPH + H+ (R01708, EC 1.1.1.65). Catalysed by pyridoxine 4-dehydrogenase: MSY001_0839.
  Pyridoxal => Pyridoxal phosphate. ATP + Pyridoxal <=> ADP + Pyridoxal phosphate (R00174, EC 2.7.1.35). Catalysed by pyridoxine kinase: MSY001_2925.
  Pyridoxal phosphate => Pyridoxal. Pyridoxal phosphate + H2O <=> Pyridoxal + Orthophosphate (R00173, EC 3.1.3.74). Catalysed by pyridoxal phosphate phosphatase PHOSPHO2: MSY001_2485.
  Pyridoxine <=> Pyridoxal. Pyridoxine + Oxygen <=> Pyridoxal + Hydrogen peroxide (R01711, EC 1.4.3.5). Catalysed by pyridoxamine 5'-phosphate oxidase: MSY001_0950.
  Pyridoxine => Pyridoxine phosphate. ATP + Pyridoxine <=> ADP + Pyridoxine phosphate (R01909, EC 2.7.1.35). Catalysed by pyridoxine kinase: MSY001_2925.
  Pyridoxine phosphate => Pyridoxine. Pyridoxine + Orthophosphate <=> Pyridoxine phosphate + H2O (R01911, EC 3.1.3.74). Catalysed by pyridoxal phosphate phosphatase PHOSPHO2: MSY001_2485.
  Pyridoxamine phosphate => Pyridoxal phosphate. Pyridoxamine phosphate + H2O + Oxygen <=> Pyridoxal phosphate + Ammonia + Hydrogen peroxide (R00277, EC 1.4.3.5). Catalysed by pyridoxamine 5'-phosphate oxidase: MSY001_0950.
  Pyridoxamine <=> Pyridoxal. Pyridoxamine + H2O + Oxygen <=> Pyridoxal + Ammonia + Hydrogen peroxide (R01710, EC 1.4.3.5). Catalysed by pyridoxamine 5'-phosphate oxidase: MSY001_0950.
  Pyridoxamine => Pyridoxamine phosphate. ATP + Pyridoxamine <=> ADP + Pyridoxamine phosphate (R02493, EC 2.7.1.35). Catalysed by pyridoxine kinase: MSY001_2925.
  Pyridoxamine phosphate => Pyridoxamine. Pyridoxamine + Orthophosphate <=> Pyridoxamine phosphate + H2O (R02494, EC 3.1.3.74). Catalysed by pyridoxal phosphate phosphatase PHOSPHO2: MSY001_2485.

Modules complete in this genome:
  Pyridoxal phosphate biosynthesis, R5P + glyceraldehyde-3P + glutamine => pyridoxal-P (M00916)
